A KEGG organism pathway
Organism: Megamonas hypermegale (Prokaryotes > Bacteria > other Bacillota > Megamonas)
The steps and any description are KEGG's general ones. This genome's genes are matched to them by orthology.

## Reactions
- 2-Carboxy-2,5-dihydro-5-oxofuran-2-acetate <=> 2-Oxo-2,3-dihydrofuran-5-acetate. 2-Carboxy-2,5-dihydro-5-oxofuran-2-acetate <=> 2-Oxo-2,3-dihydrofuran-5-acetate + CO2 (R03470, EC 4.1.1.44). Catalysed by 4-carboxymuconolactone decarboxylase: MHY_20120.
- Glutaconyl-1-CoA => Crotonoyl-CoA. Glutaconyl-1-CoA <=> Crotonoyl-CoA + CO2 (R03028, EC 1.3.8.6, 7.2.4.5). Catalysed by carboxybiotin decarboxylase: MHY_07190; glutaconyl-CoA/methylmalonyl-CoA decarboxylase subunit delta: MHY_07200.

Name of this pathway: Benzoate degradation - Megamonas hypermegale
KEGG pathway mhg00362
Class: Metabolism > Xenobiotics biodegradation and metabolism
